Organism: Lactuca sativa
Source: MapMan bin assignment (PLAZA 5.0)

Genes assigned to this bin (1):
- Lsat_1_v5_gn_5_136741

MapMan bin: Protein homeostasis > protein quality control > smallHsp holdase chaperone activities > class-C-III protein
Identifier: 19.1.8.3
Parent bin: Protein homeostasis > protein quality control > smallHsp holdase chaperone activities
